Thiamine diphosphate biosynthesis in Haloterrigena salina JCM 13891

Class: Cofactor biosynthesis. Proteins placed by automatic annotation (unreviewed entries).

Sub-pathway: 4-methyl-5-(2-phosphoethyl)-thiazole from 5-(2-hydroxyethyl)-4-methylthiazole
Step 1 of 1: hydroxyethylthiazole kinase (EC 2.7.1.50). Genes: thiM (C477_03190, M0CII0)
  5-(2-hydroxyethyl)-4-methylthiazole + ATP = 4-methyl-5-(2-phosphooxyethyl)-thiazole + ADP + H(+) [RHEA:24212]

Sub-pathway: thiamine phosphate from 4-amino-2-methyl-5-diphosphomethylpyrimidine and 4-methyl-5-(2-phosphoethyl)-thiazole
Step 1 of 1: thiamine phosphate synthase (EC 2.5.1.3). Genes: thiE (C477_03195, M0CIN5)
  2-[(2R,5Z)-2-carboxy-4-methylthiazol-5(2H)-ylidene]ethyl phosphate + 4-amino-2-methyl-5-(diphosphooxymethyl)pyrimidine + 2 H(+) = thiamine phosphate + CO2 + diphosphate [RHEA:47844]
  2-(2-carboxy-4-methylthiazol-5-yl)ethyl phosphate + 4-amino-2-methyl-5-(diphosphooxymethyl)pyrimidine + 2 H(+) = thiamine phosphate + CO2 + diphosphate [RHEA:47848]
  4-methyl-5-(2-phosphooxyethyl)-thiazole + 4-amino-2-methyl-5-(diphosphooxymethyl)pyrimidine + H(+) = thiamine phosphate + diphosphate [RHEA:22328]

Sub-pathway: thiamine diphosphate from thiamine phosphate
Step 1 of 1: thiamine-phosphate kinase (EC 2.7.4.16). Genes: thiL (C477_06461, M0CF88)
  thiamine phosphate + ATP = thiamine diphosphate + ADP [RHEA:15913]

Not placed at a step:
Member: tRNA uracil 4-sulfurtransferase (EC 2.8.1.4). Genes: thiI (C477_15905, M0BZV8)
  [ThiI sulfur-carrier protein]-S-sulfanyl-L-cysteine + a uridine in tRNA + 2 reduced [2Fe-2S]-[ferredoxin] + ATP + H(+) = [ThiI sulfur-carrier protein]-L-cysteine + a 4-thiouridine in tRNA + 2 oxidized [2Fe-2S]-[ferredoxin] + AMP + diphosphate [RHEA:24176]
  [ThiS sulfur-carrier protein]-C-terminal Gly-Gly-AMP + S-sulfanyl-L-cysteinyl-[cysteine desulfurase] + AH2 = [ThiS sulfur-carrier protein]-C-terminal-Gly-aminoethanethioate + L-cysteinyl-[cysteine desulfurase] + A + AMP + 2 H(+) [RHEA:43340]
Member: phosphomethylpyrimidine synthase (EC 4.1.99.17). Genes: thiC (C477_21610, M0BQB5)
  5-amino-1-(5-phospho-beta-D-ribosyl)imidazole + S-adenosyl-L-methionine = 4-amino-2-methyl-5-(phosphooxymethyl)pyrimidine + CO + 5'-deoxyadenosine + formate + L-methionine + 3 H(+) [RHEA:24840]
Member: sulfide-dependent adenosine diphosphate thiazole synthase (EC 2.4.2.59). Genes: thi4 (C477_22340, M0BSZ5)
  hydrogen sulfide + glycine + NAD(+) = ADP-5-ethyl-4-methylthiazole-2-carboxylate + nicotinamide + 3 H2O + H(+) [RHEA:55704]
